Glutamine biosynthesis in Pseudomonas syringae pv. syringae B728a

Genome GCF_000012245.1 (Gammaproteobacteria); 5 of 6 orthologous groups present.

- GlnA, Glutamine synthetase (COG0174; EC 6.3.1.2): PSYR_RS11805 (WP_011267555.1, 444 aa), PSYR_RS18050 (WP_164920568.1, 413 aa), PSYR_RS25010 (WP_003343817.1, 468 aa), PSYR_RS25290 (WP_002555767.1, 452 aa), PSYR_RS25295 (WP_003413528.1, 458 aa)
- GltB1, Glutamate synthase domain 1 (COG0067; EC 1.4.1.13): PSYR_RS02135 (WP_011266380.1, 1481 aa), PSYR_RS11810 (WP_011267556.1, 306 aa)
- GltB2, Glutamate synthase domain 2 (COG0069; EC 1.4.1.13): PSYR_RS02135 (WP_011266380.1, 1481 aa), PSYR_RS11820 (WP_003367224.1, 446 aa)
- GltB3, Glutamate synthase domain 3 (COG0070; EC 1.4.1.13): PSYR_RS02135 (WP_011266380.1, 1481 aa), PSYR_RS11815 (WP_003367221.1, 227 aa)
- GltD, NADPH-dependent glutamate synthase small chain (COG0493; EC 1.4.1.13): PSYR_RS02140 (WP_003403026.1, 472 aa), PSYR_RS08740 (WP_011267166.1, 679 aa)
Not found in this genome: GdhA (COG0334)
